L-arginine biosynthesis in Staphylococcus aureus subsp. aureus USA300

Class: Amino-acid biosynthesis. Proteins placed by automatic annotation (unreviewed entries).

Sub-pathway: N(2)-acetyl-L-ornithine from L-glutamate
Step 1 of 4: amino-acid N-acetyltransferase (EC 2.3.1.1); glutamate N-acetyltransferase (EC 2.3.1.35). Genes: argJ (SAUSA300_0185, A0A0H2XJM9)
  L-glutamate + acetyl-CoA = N-acetyl-L-glutamate + CoA + H(+) [RHEA:24292]
  N(2)-acetyl-L-ornithine + L-glutamate = N-acetyl-L-glutamate + L-ornithine [RHEA:15349]

Sub-pathway: carbamoyl phosphate from bicarbonate
Step 1 of 1: carbamoyl-phosphate synthase (glutamine-hydrolyzing) (EC 6.3.5.5). Genes: carA (SAUSA300_1095, A0A0H2XIN1)
  hydrogencarbonate + L-glutamine + 2 ATP + H2O = carbamoyl phosphate + L-glutamate + 2 ADP + phosphate + 2 H(+) [RHEA:18633]
  L-glutamine + H2O = L-glutamate + NH4(+) [RHEA:15889]

Sub-pathway: L-arginine from L-ornithine and carbamoyl phosphate
Step 1 of 3: ornithine carbamoyltransferase (EC 2.1.3.3). Genes: argF (SAUSA300_1062, A0A0H2XHH2), arcB (SAUSA300_0062, A0A0H2XIR5), arcB (SAUSA300_2569, A0A0H2XIV7)
  carbamoyl phosphate + L-ornithine = L-citrulline + phosphate + H(+) [RHEA:19513]

Not placed at a step:
Other members. Genes: argR (SAUSA300_2571, A0A0H2XEA3), argR (SAUSA300_0066, A0A0H2XKJ2)
